Organism: Hordeum vulgare
Source: MapMan bin assignment (PLAZA 5.0)

Genes assigned to this bin (1):
- Horvu_MOREX_5H01G396000

MapMan bin: Phytohormone action > brassinosteroid > perception and signal transduction > receptor complex > receptor kinase inhibitor (BKI)
Identifier: 11.3.2.1.3
Parent bin: Phytohormone action > brassinosteroid > perception and signal transduction > receptor complex
